Bordetella holmesii H809
========================

Carbohydrate-active enzymes of this genome, by CAZy family (locus or protein name [GenBank protein]).
Taxonomy ID: 35814
Lineage: cellular organisms; Bacteria; Pseudomonadati; Pseudomonadota; Betaproteobacteria; Burkholderiales; Alcaligenaceae; Bordetella
Glycoside Hydrolases (GH) in 12 proteins; GlycosylTransferases (GT) in 24 proteins; Carbohydrate Esterases (CE) in 1 proteins; Carbohydrate-Binding Modules (CBM) in 3 proteins

GH3
  FYA90_18020 (NagZ) [QGD43109.1]
GH23
  FYA90_10015 [QGD43355.1]
  FYA90_18310 [QGD43149.1]
GH23+CBM50+CBM50
  FYA90_13880 [QGD42539.1]
GH31
  FYA90_07375 [QGD41569.1]
GH102
  FYA90_12330 [QGD42300.1]
GH103
  FYA90_15820 (MltB) [QGD42802.1]
  FYA90_15640 [QGD42772.1]
GH105
  FYA90_12005 [QGD42251.1]
GHnc
  FYA90_08025 [QGD41654.1]
  FYA90_01850 (MltG) [QGD40781.1]
  FYA90_12720 [QGD42364.1]
GT2
  FYA90_02675 (fragment) [QGD43222.1]
  FYA90_05935 [QGD41366.1]
  FYA90_16140 [QGD42851.1]
GT4
  FYA90_02650 [QGD40900.1]
  FYA90_11170 (fragment) [QGD42128.1]
  FYA90_06555 [QGD41460.1]
  FYA90_16155 [QGD42854.1]
  FYA90_10090 [QGD41966.1]
  FYA90_16130 [QGD42849.1]
  FYA90_10435 [QGD42018.1]
  FYA90_06545 [QGD41458.1]
  FYA90_16145 [QGD42852.1]
  FYA90_06550 [QGD41459.1]
GT9
  FYA90_16170 [QGD42857.1]
  FYA90_10270 (WaaC) [QGD41994.1]
GT19
  FYA90_01980 (LpxB) [QGD40801.1]
GT30
  FYA90_10265 [QGD41993.1]
GT51
  FYA90_13405 (MtgA) [QGD42473.1]
  FYA90_11095 [QGD42117.1]
  FYA90_17210 [QGD42996.1]
GT107+GT107
  FYA90_07320 (fragment) [QGD43313.1]
GT119
  FYA90_12655 (RodA) [QGD42353.1]
GT121
  FYA90_10295 [QGD41999.1]
  FYA90_03865 (fragment) [QGD41079.1]
CE11
  FYA90_14340 [QGD42596.1]
CBM50
  FYA90_03020 [QGD43230.1]
  FYA90_17515 [QGD43033.1]